Organism: Paenibacillus antri. Proteins placed by automatic annotation (unreviewed entries).

Member: coproporphyrinogen III oxidase (coproporphyrin-forming) (EC 1.3.3.15). Genes: hemG (FE782_04390, A0A5R9GGG5)
  coproporphyrinogen III + 3 O2 = coproporphyrin III + 3 H2O2 [RHEA:43436]
Member: coproporphyrin ferrochelatase (EC 4.99.1.9). Genes: cpfC (FE782_04385, A0A5R9GN98)
  Fe-coproporphyrin III + 2 H(+) = coproporphyrin III + Fe(2+) [RHEA:49572]

Pathway: protoheme biosynthesis (porphyrin-containing compound metabolism) in Paenibacillus antri.
